Lipopolysaccharide biosynthesis in Natronospirillum operosum

Class: Bacterial outer membrane biogenesis. Proteins placed by automatic annotation (unreviewed entries).

Member: 3-deoxy-8-phosphooctulonate synthase (EC 2.5.1.55). Genes: kdsA (E4656_03950, A0A4Z0WK39)
  D-arabinose 5-phosphate + phosphoenolpyruvate + H2O = 3-deoxy-alpha-D-manno-2-octulosonate-8-phosphate + phosphate [RHEA:14053]
